Organism: Paracoccus sanguinis. Proteins placed by automatic annotation (unreviewed entries).

Member: dTDP-4-dehydrorhamnose 3,5-epimerase (EC 5.1.3.13). Genes: SAMN05444276_102682 (A0A1H2XZ69)
  dTDP-4-dehydro-6-deoxy-alpha-D-glucose = dTDP-4-dehydro-beta-L-rhamnose [RHEA:16969]
Member: dTDP-4-dehydrorhamnose reductase (EC 1.1.1.133). Genes: SAMN05444276_102679 (A0A1H2Y004)
  dTDP-beta-L-rhamnose + NADP(+) = dTDP-4-dehydro-beta-L-rhamnose + NADPH + H(+) [RHEA:21796]

Pathway: dTDP-L-rhamnose biosynthesis (carbohydrate biosynthesis) in Paracoccus sanguinis.
